Organism: Sphingomonas lacunae. Proteins placed by automatic annotation (unreviewed entries).

Sub-pathway: (S)-dihydroorotate from bicarbonate
Step 1 of 3: carbamoyl-phosphate synthase (glutamine-hydrolyzing) (EC 6.3.5.5); glutaminase (EC 3.5.1.2). Genes: carA (GV829_10360, A0A6M4AUL0)
  hydrogencarbonate + L-glutamine + 2 ATP + H2O = carbamoyl phosphate + L-glutamate + 2 ADP + phosphate + 2 H(+) [RHEA:18633]
  L-glutamine + H2O = L-glutamate + NH4(+) [RHEA:15889]
Step 1 of 3: carbamoyl-phosphate synthase (glutamine-hydrolyzing) (EC 6.3.5.5); carbamoyl-phosphate synthase (ammonia) (EC 6.3.4.16). Genes: carB (GV829_10365, A0A6M4AVR3)
  hydrogencarbonate + L-glutamine + 2 ATP + H2O = carbamoyl phosphate + L-glutamate + 2 ADP + phosphate + 2 H(+) [RHEA:18633]
  hydrogencarbonate + NH4(+) + 2 ATP = carbamoyl phosphate + 2 ADP + phosphate + 2 H(+) [RHEA:18029]
Step 2 of 3: aspartate carbamoyltransferase (EC 2.1.3.2). Genes: pyrB (GV829_11305, A0A6M4AW45)
  carbamoyl phosphate + L-aspartate = N-carbamoyl-L-aspartate + phosphate + H(+) [RHEA:20013]
Step 3 of 3: dihydroorotase (EC 3.5.2.3). Genes: pyrC (GV829_07660, A0A6M4AX84)
  (S)-dihydroorotate + H2O = N-carbamoyl-L-aspartate + H(+) [RHEA:24296]

Sub-pathway: orotate from (S)-dihydroorotate (quinone route)
Step 1 of 1: dihydroorotate dehydrogenase (quinone) (EC 1.3.5.2). Genes: GV829_02535 (A0A6M4AR16)
  (S)-dihydroorotate + a quinone = orotate + a quinol [RHEA:30187]

Sub-pathway: UMP from orotate
Step 1 of 2: orotate phosphoribosyltransferase (EC 2.4.2.10). Genes: pyrE (GV829_03160, A0A6M4AS88)
  orotidine 5'-phosphate + diphosphate = orotate + 5-phospho-alpha-D-ribose 1-diphosphate [RHEA:10380]
Step 2 of 2: orotidine-5'-phosphate decarboxylase (EC 4.1.1.23). Genes: pyrF (GV829_10660, A0A6M4AVV7)
  orotidine 5'-phosphate + H(+) = UMP + CO2 [RHEA:11596]

Pathway: UMP biosynthesis via de novo pathway (pyrimidine metabolism) in Sphingomonas lacunae.
